Acetyl-CoA biosynthesis in Cladophialophora psammophila CBS 110553

Class: Metabolic intermediate biosynthesis. Proteins placed by automatic annotation (unreviewed entries).

Sub-pathway: acetyl-CoA from acetate
Step 1 of 2: acetate kinase (EC 2.7.2.1). Genes: A1O5_01349 (W9XCJ0)
  acetate + ATP = acetyl phosphate + ADP [RHEA:11352]
